Organism: Carpinus fangiana
Source: MapMan bin assignment (PLAZA 5.0)

Genes assigned to this bin (2):
- Cfa006627
- Cfa012676

MapMan bin: Protein homeostasis > proteolysis > serine-type peptidase activities > chloroplast Clp-type protease complex > non-proteolytic core component ClpR
Identifier: 19.4.2.9.2
Parent bin: Protein homeostasis > proteolysis > serine-type peptidase activities > chloroplast Clp-type protease complex
